Organism: Ethanoligenens harbinense YUAN-3, genome GCF_000178115.2 (Clostridia); 7 of 12 orthologous groups of one pathway present.

- ribA, GTP cyclohydrolase II (COG0807; EC 3.5.4.25): ETHHA_RS03230 (WP_013484577.1, 399 aa)
- RibD1, Diaminohydroxyphosphoribosylaminopyrimidine deaminase (COG0117; EC 3.5.4.26): ETHHA_RS03240 (WP_013484579.1, 367 aa)
- RibD2, 5-amino-6-(5-phosphoribosylamino)uracil reductase (COG1985; EC 1.1.1.193): ETHHA_RS03240 (WP_013484579.1, 367 aa)
- RibB, 3,4-dihydroxy-2-butanone 4-phosphate synthase (COG0108; EC 4.1.99.12): ETHHA_RS03230 (WP_013484577.1, 399 aa)
- RibE, 6,7-dimethyl-8-ribityllumazine synthase (COG0054; EC 2.5.1.78): ETHHA_RS03225 (WP_013484576.1, 155 aa)
- RibC, Riboflavin synthase (COG0307; EC 2.5.1.9): ETHHA_RS03235 (WP_013484578.1, 212 aa)
- RibF1, FAD synthase (COG0196; EC 2.7.7.2): ETHHA_RS14040 (WP_013486614.1, 306 aa)
Not found in this genome: gch3 (COG2429), ArfB (COG1402), RibCA (COG1731), RifK (COG1339), RibL (COG0615)

Pathway or system: Riboflavin/FAD biosynthesis.
